Organism: Plasmodium reichenowi. Proteins placed by automatic annotation (unreviewed entries).

Sub-pathway: protein N(6)-(lipoyl)lysine from lipoate
Step 1 of 2: lipoate--protein ligase (EC 6.3.1.20). Genes: LplA1 (PRCDC_1313600, A0A060S2E1)
  L-lysyl-[lipoyl-carrier protein] + (R)-lipoate + ATP = N(6)-[(R)-lipoyl]-L-lysyl-[lipoyl-carrier protein] + AMP + diphosphate + H(+) [RHEA:49288]

Pathway: protein lipoylation via exogenous pathway (protein modification) in Plasmodium reichenowi.
